Organism: Sphingorhabdus profundilacus. Proteins placed by automatic annotation (unreviewed entries).

Sub-pathway: GMP from XMP (L-Gln route)
Step 1 of 1: GMP synthase (glutamine-hydrolyzing) (EC 6.3.5.2). Genes: guaA (EUU23_10085, A0A6I4M1D3)
  XMP + L-glutamine + ATP + H2O = GMP + L-glutamate + AMP + diphosphate + 2 H(+) [RHEA:11680]

Pathway: GMP biosynthesis (purine metabolism) in Sphingorhabdus profundilacus.
